Phenylalanine, tyrosine and tryptophan biosynthesis - Streptomyces spectabilis
KEGG pathway sspb00400
Organism: Streptomyces spectabilis (Prokaryotes > Bacteria > Actinomycetota > Streptomyces)
The steps and any description are KEGG's general ones. This genome's genes are matched to them by orthology.
Class: Metabolism > Amino acid metabolism

## Shikimate pathway, phosphoenolpyruvate + erythrose-4P => chorismate (module M00022, partly present)
1) Phosphoenolpyruvate + D-Erythrose 4-phosphate => 2-Dehydro-3-deoxy-D-arabino-heptonate 7-phosphate. Phosphoenolpyruvate + D-Erythrose 4-phosphate + H2O <=> 2-Dehydro-3-deoxy-D-arabino-heptonate 7-phosphate + Orthophosphate (R01826, EC 2.5.1.54). Catalysed by 3-deoxy-7-phosphoheptulonate synthase: CP982_00240, CP982_12400, CP982_28290, CP982_35110; 3-deoxy-7-phosphoheptulonate synthase: aroF (CP982_34680).
2) 2-Dehydro-3-deoxy-D-arabino-heptonate 7-phosphate => 3-Dehydroquinate. 2-Dehydro-3-deoxy-D-arabino-heptonate 7-phosphate <=> 3-Dehydroquinate + Orthophosphate (R03083, EC 4.2.3.4). Catalysed by 3-dehydroquinate synthase: CP982_08795.
3) 3-Dehydroquinate <=> 3-Dehydroshikimate. 3-Dehydroquinate <=> 3-Dehydroshikimate + H2O (R03084, EC 4.2.1.10). Catalysed by 3-dehydroquinate dehydratase II: aroQ (CP982_11475).
4) 3-Dehydroshikimate <=> Shikimate. Reaction R02413. No gene is listed for this step.
5) Shikimate => Shikimate 3-phosphate. ATP + Shikimate <=> ADP + Shikimate 3-phosphate (R02412, EC 2.7.1.71). Catalysed by shikimate kinase: CP982_08800.
6) Shikimate 3-phosphate <=> 5-O-(1-Carboxyvinyl)-3-phosphoshikimate. Phosphoenolpyruvate + Shikimate 3-phosphate <=> Orthophosphate + 5-O-(1-Carboxyvinyl)-3-phosphoshikimate (R03460, EC 2.5.1.19). Catalysed by 3-phosphoshikimate 1-carboxyvinyltransferase: aroA (CP982_27670).
7) 5-O-(1-Carboxyvinyl)-3-phosphoshikimate => Chorismate. 5-O-(1-Carboxyvinyl)-3-phosphoshikimate <=> Chorismate + Orthophosphate (R01714, EC 4.2.3.5). Catalysed by chorismate synthase: aroC (CP982_08805).

## Tryptophan biosynthesis, chorismate => tryptophan (module M00023, partly present)
1) Chorismate => Anthranilate. Chorismate + Ammonia <=> Anthranilate + Pyruvate + H2O (R00985, EC 4.1.3.27). Catalysed by anthranilate synthase component I: CP982_12030. Alternatively: Chorismate + L-Glutamine <=> Anthranilate + Pyruvate + L-Glutamate (R00986, EC 4.1.3.27). Catalysed by anthranilate synthase component I: CP982_12030.
2) Anthranilate <=> N-(5-Phospho-D-ribosyl)anthranilate. N-(5-Phospho-D-ribosyl)anthranilate + Diphosphate <=> Anthranilate + 5-Phospho-alpha-D-ribose 1-diphosphate (R01073, EC 2.4.2.18). Catalysed by anthranilate phosphoribosyltransferase: trpD (CP982_12570).
3) N-(5-Phospho-D-ribosyl)anthranilate <=> 1-(2-Carboxyphenylamino)-1-deoxy-D-ribulose 5-phosphate (R03509, EC 5.3.1.24). Catalysed by phosphoribosyl isomerase A: priA (CP982_12055).
4) 1-(2-Carboxyphenylamino)-1-deoxy-D-ribulose 5-phosphate <=> Indoleglycerol phosphate. 1-(2-Carboxyphenylamino)-1-deoxy-D-ribulose 5-phosphate <=> Indoleglycerol phosphate + CO2 + H2O (R03508, EC 4.1.1.48). Catalysed by indole-3-glycerol phosphate synthase: trpC (CP982_12010).
5) Indoleglycerol phosphate <=> L-Tryptophan. L-Serine + Indoleglycerol phosphate <=> L-Tryptophan + D-Glyceraldehyde 3-phosphate + H2O (R02722, EC 4.2.1.20). Catalysed by tryptophan synthase alpha chain: CP982_11995; tryptophan synthase beta chain: trpB (CP982_12000).

## Phenylalanine biosynthesis, chorismate => phenylpyruvate => phenylalanine (module M00024, partly present)
1) Chorismate <=> Prephenate (R01715, EC 5.4.99.5). Catalysed by chorismate mutase: CP982_11850; chorismate mutase: CP982_25605, CP982_39105.
2) Prephenate => Phenylpyruvate. Prephenate <=> Phenylpyruvate + H2O + CO2 (R01373, EC 4.2.1.51, 4.2.1.91). Catalysed by cyclohexadienyl dehydratase: CP982_37625; prephenate dehydratase: pheA (CP982_21225).
3) Phenylpyruvate <=> L-Phenylalanine. L-Phenylalanine + 2-Oxoglutarate <=> Phenylpyruvate + L-Glutamate (R00694, EC 2.6.1.1, 2.6.1.9). Catalysed by aspartate aminotransferase: CP982_25115; histidinol-phosphate aminotransferase: CP982_10975, CP982_12070, hisC (CP982_21330), CP982_38355.

## Tyrosine biosynthesis, chorismate => HPP => tyrosine (module M00025, partly present)
1) Chorismate <=> Prephenate. Reaction R01715 (CP982_11850, CP982_25605, CP982_39105), as in step 1 of module M00024.
2) Prephenate <=> 3-(4-Hydroxyphenyl)pyruvate. Prephenate + NAD+ <=> 3-(4-Hydroxyphenyl)pyruvate + CO2 + NADH + H+ (R01728, EC 1.3.1.12). Catalysed by prephenate dehydrogenase: CP982_10410.
3) 3-(4-Hydroxyphenyl)pyruvate <=> L-Tyrosine. L-Tyrosine + 2-Oxoglutarate <=> 3-(4-Hydroxyphenyl)pyruvate + L-Glutamate (R00734, EC 2.6.1.1, 2.6.1.9). Catalysed by aspartate aminotransferase: CP982_25115; histidinol-phosphate aminotransferase: CP982_10975, CP982_12070, hisC, CP982_38355.

## Further reactions
- L-Arogenate => L-Phenylalanine. L-Arogenate <=> L-Phenylalanine + H2O + CO2 (R00691, EC 4.2.1.51, 4.2.1.91). Catalysed by cyclohexadienyl dehydratase: CP982_37625; prephenate dehydratase: pheA.
- Indoleglycerol phosphate <=> Indole. Indoleglycerol phosphate <=> Indole + D-Glyceraldehyde 3-phosphate (R02340, EC 4.2.1.20). Catalysed by tryptophan synthase alpha chain: CP982_11995; tryptophan synthase beta chain: trpB.
- Indole => L-Tryptophan. L-Serine + Indole <=> L-Tryptophan + H2O (R00674, EC 4.2.1.20). Catalysed by tryptophan synthase alpha chain: CP982_11995; tryptophan synthase beta chain: trpB.

## Other genes on the map
- CP982_35315: 3-deoxy-7-phosphoheptulonate synthase class II [K16019]
